MapMan bin: RNA homeostasis > mRNA degradation > Exosome RNA surveillance complex > NEXT nucleoplasmic activation complex
Species: Solanum tuberosum
Database: MapMan bin assignment (Mercator4 v7, UniTato)
Identifier: 16.1.4.2
Parent bin: RNA homeostasis > mRNA degradation > Exosome RNA surveillance complex
Child terms with annotated genes: RNA homeostasis > mRNA degradation > Exosome RNA surveillance complex > NEXT nucleoplasmic activation complex > RNA helicase component *(HEN2) (2); RNA homeostasis > mRNA degradation > Exosome RNA surveillance complex > NEXT nucleoplasmic activation complex > component *(RBM7) (1); RNA homeostasis > mRNA degradation > Exosome RNA surveillance complex > NEXT nucleoplasmic activation complex > component *(ZCCHC8) (1)

RNA homeostasis > mRNA degradation > Exosome RNA surveillance complex > NEXT nucleoplasmic activation complex > RNA helicase component *(HEN2) (2):
- Soltu.DM.05G019170
- Soltu.DM.12G020210

RNA homeostasis > mRNA degradation > Exosome RNA surveillance complex > NEXT nucleoplasmic activation complex > component *(RBM7) (1):
Soltu.DM.11G014750

RNA homeostasis > mRNA degradation > Exosome RNA surveillance complex > NEXT nucleoplasmic activation complex > component *(ZCCHC8) (1):
Soltu.DM.03G006390
